Guanine degradation in Rugamonas aquatica

Class: Purine metabolism. Proteins placed by automatic annotation (unreviewed entries).

Sub-pathway: xanthine from guanine
Step 1 of 1: guanine deaminase (EC 3.5.4.3). Genes: guaD (GEV02_01955, A0A6A7MV64), guaD (GEV02_04835, A0A6A7MXI4)
  guanine + H2O + H(+) = xanthine + NH4(+) [RHEA:14665]
